Organism: Dehalogenimonas formicexedens. Proteins placed by automatic annotation (unreviewed entries).

Sub-pathway: 2-oxobutanoate from pyruvate
Step 1 of 3: (R)-citramalate synthase (EC 2.3.3.21). Genes: leuA (Dform_00734, A0A1P8F6I3)
  pyruvate + acetyl-CoA + H2O = (3R)-citramalate + CoA + H(+) [RHEA:19045]

Sub-pathway: L-isoleucine from 2-oxobutanoate
Step 1 of 4: acetolactate synthase (EC 2.2.1.6). Genes: ilvB (Dform_00726, A0A1P8F6H1), ilvH (Dform_00727, A0A1P8F6V7)
  2 pyruvate + H(+) = (2S)-2-acetolactate + CO2 [RHEA:25249]
Step 2 of 4: ketol-acid reductoisomerase (NADP(+)) (EC 1.1.1.86); ketol-acid reductoisomerase [NAD(P)(+)] (EC 1.1.1.383). Genes: ilvC (Dform_00728, A0A1P8F6J0)
  (2R)-2,3-dihydroxy-3-methylbutanoate + NADP(+) = (2S)-2-acetolactate + NADPH + H(+) [RHEA:22068]
  (2R,3R)-2,3-dihydroxy-3-methylpentanoate + NADP(+) = (S)-2-ethyl-2-hydroxy-3-oxobutanoate + NADPH + H(+) [RHEA:13493]
Step 3 of 4: dihydroxy-acid dehydratase (EC 4.2.1.9). Genes: ilvD (Dform_00725, A0A1P8F6L4)
  (2R)-2,3-dihydroxy-3-methylbutanoate = 3-methyl-2-oxobutanoate + H2O [RHEA:24809]
  (2R,3R)-2,3-dihydroxy-3-methylpentanoate = (S)-3-methyl-2-oxopentanoate + H2O [RHEA:27694]
Step 4 of 4: branched-chain-amino-acid transaminase (EC 2.6.1.42). Genes: ilvE (Dform_00023, A0A1P8F4J3)
  L-leucine + 2-oxoglutarate = 4-methyl-2-oxopentanoate + L-glutamate [RHEA:18321]
  L-valine + 2-oxoglutarate = 3-methyl-2-oxobutanoate + L-glutamate [RHEA:24813]
  L-isoleucine + 2-oxoglutarate = (S)-3-methyl-2-oxopentanoate + L-glutamate [RHEA:24801]

Pathway: L-isoleucine biosynthesis (amino-acid biosynthesis) in Dehalogenimonas formicexedens.
